L-leucine biosynthesis in Marinobacter litoralis

Class: Amino-acid biosynthesis. Proteins placed by automatic annotation (unreviewed entries).

Sub-pathway: L-leucine from 3-methyl-2-oxobutanoate
Step 1 of 4: 2-isopropylmalate synthase (EC 2.3.3.13). Genes: leuA_1 (DOQ08_00001, A0A3M2RJB3), leuA_2 (DOQ08_00749, A0A3M2RL45)
  3-methyl-2-oxobutanoate + acetyl-CoA + H2O = (2S)-2-isopropylmalate + CoA + H(+) [RHEA:21524]
Step 2 of 4: 3-isopropylmalate dehydratase (EC 4.2.1.33). Genes: leuD1 (DOQ08_00891, A0A3M2RLI3), leuC (DOQ08_00890, A0A3M2RMX7)
  (2R,3S)-3-isopropylmalate = (2S)-2-isopropylmalate [RHEA:32287]
Step 3 of 4: 3-isopropylmalate dehydrogenase (EC 1.1.1.85). Genes: leuB (DOQ08_00892, A0A3M2RLJ1)
  (2R,3S)-3-isopropylmalate + NAD(+) = 4-methyl-2-oxopentanoate + CO2 + NADH [RHEA:32271]
Step 4 of 4: branched-chain-amino-acid transaminase (EC 2.6.1.42). Genes: ilvE (DOQ08_03048, A0A3M2R997)
  L-isoleucine + 2-oxoglutarate = (S)-3-methyl-2-oxopentanoate + L-glutamate [RHEA:24801]
  L-valine + 2-oxoglutarate = 3-methyl-2-oxobutanoate + L-glutamate [RHEA:24813]
  L-leucine + 2-oxoglutarate = 4-methyl-2-oxopentanoate + L-glutamate [RHEA:18321]
